Triacylglycerol biosynthesis in Chrysochromulina tobinii

Class: Glycerolipid metabolism. Proteins placed by automatic annotation (unreviewed entries).

Member: diacylglycerol O-acyltransferase (EC 2.3.1.20); long-chain-alcohol O-fatty-acyltransferase (EC 2.3.1.75). Genes: Ctob_010743 (A0A0M0JVU5)
  an acyl-CoA + a 1,2-diacyl-sn-glycerol = a triacyl-sn-glycerol + CoA [RHEA:10868]
  a long chain fatty alcohol + a fatty acyl-CoA = a long-chain alcohol wax ester + CoA [RHEA:38443]
